# Lafora disease 1

Organism: Mus musculus
Source: Rat Genome Database disease ontology annotations
Evidence codes: ISO sequence orthology

A Lafora disease that has material basis in homozygous or compound heterozygous mutation in the EPM2A gene on chromosome 6q24.

Genes annotated directly (2):
- Epm2a (epilepsy, progressive myoclonic epilepsy, type 2 gene alpha): ISO from OMIM; ISO from ClinVar PMID:10932264
- Nhlrc1 (NHL repeat containing 1): ISO from ClinVar PMID:12958597

Identifier: DOID:0070660
Synonyms: EPM2A; EPM2A-related condition; MELF1; myoclonic epilepsy of Lafora 1; progressive myoclonic epilepsy 2A
Parent terms: is a Lafora disease
